sucrose degradation V (sucrose alpha-glucosidase) in Fistulifera solaris
Subsystem of phaeogem Fistulifera solaris, a genome-scale metabolic model of Fistulifera solaris. It holds 3 reactions and 46 genes.

1. fructose-bisphosphate aldolase, class I
   β-D-fructofuranose 1-phosphate <=> glycerone phosphate + D-glyceraldehyde  (cytosol)
   Genes: (FisN_3Hh223 and FisN_3Lh223) or (FisN_5Lh450 and FisN_5Hh450) or (FisN_5Lh005 and FisN_5Hh005) or (FisN_16Lh094 and FisN_16Hh094) or (FisN_25Hh188 and FisN_25Lh188) or (FisN_3Lh040 and FisN_3Hh040) or (FisN_10Hh165 and FisN_10Lh165) or (FisN_3Lh429 and FisN_3Hh429) or (FisN_10Lh410 and FisN_10Hh410 and FisN_1Hh002 and FisN_1Lh002) or (FisN_4Hh077) or (FisN_4Lh077)

2. triosephosphate isomerase
   D-glyceraldehyde 3-phosphate <=> glycerone phosphate  (cytosol)
   Genes: (FisN_8Lh128 and FisN_8Hh128) or (FisN_16Lh266 and FisN_16Hh266) or (FisN_29Lh013 and FisN_29Hh013) or (FisN_15Hh283 and FisN_7Hh394 and FisN_7Lh394 and FisN_15Lh283) or (FisN_13Lh283 and FisN_13Hh283) or (FisN_28Hh020 and FisN_28Lh020 and FisN_1Lh347 and FisN_11Hh034 and FisN_1Hh347 and FisN_11Hu012 and FisN_11Lh034 and FisN_11Lu013) or (FisN_1Hh688 and FisN_1Lh688)

3. triose/dihydroxyacetone kinase / FAD-AMP lyase
   D-glyceraldehyde + ATP => H+ + D-glyceraldehyde 3-phosphate + ADP  (cytosol)
   Genes: FisN_31Hh007 and FisN_31Lh007

Genes: FisN_3Hh223, FisN_3Lh223, FisN_5Lh450, FisN_5Hh450, FisN_5Lh005, FisN_5Hh005, FisN_16Lh094, FisN_16Hh094, FisN_25Hh188, FisN_25Lh188, FisN_3Lh040, FisN_3Hh040, FisN_10Hh165, FisN_10Lh165, FisN_3Lh429, FisN_3Hh429, FisN_10Lh410, FisN_10Hh410, FisN_1Hh002, FisN_1Lh002, FisN_4Hh077, FisN_4Lh077, FisN_31Hh007, FisN_31Lh007, FisN_8Lh128, FisN_8Hh128, FisN_16Lh266, FisN_16Hh266, FisN_29Lh013, FisN_29Hh013, FisN_15Hh283, FisN_7Hh394, FisN_7Lh394, FisN_15Lh283, FisN_13Lh283, FisN_13Hh283, FisN_28Hh020, FisN_28Lh020, FisN_1Lh347, FisN_11Hh034, FisN_1Hh347, FisN_11Hu012, FisN_11Lh034, FisN_11Lu013, FisN_1Hh688, FisN_1Lh688